S-adenosyl-L-methionine biosynthesis in Strigamia maritima

Class: Amino-acid biosynthesis. Proteins placed by automatic annotation (unreviewed entries).

Sub-pathway: S-adenosyl-L-methionine from L-methionine
Step 1 of 1: methionine adenosyltransferase (EC 2.5.1.6). Genes: SMAR006010 (T1IXR7)
  L-methionine + ATP + H2O = S-adenosyl-L-methionine + phosphate + diphosphate [RHEA:21080]
